Organism: Glycine max
Source: MapMan bin assignment (PLAZA 5.0)

Genes assigned to this bin (4):
LOC100305630, LOC100499851, LOC100527012, LOC100788481

MapMan bin: Protein biosynthesis > organelle machinery > mitochondrial ribosome > small ribosomal subunit proteome > component mtRPS16
Identifier: 17.7.1.2.14
Parent bin: Protein biosynthesis > organelle machinery > mitochondrial ribosome > small ribosomal subunit proteome
